# ABC transporters - Quercus suber (cork oak)
KEGG pathway qsu02010
Organism: Quercus suber (cork oak) (Eukaryotes > Plants > Eudicots > Beech family)
Derived from the reference map by orthology, which does not show that the pathway is active here.
Class: Environmental Information Processing > Membrane transport

The ATP-binding cassette (ABC) transporters form one of the largest known protein families, and are widespread in bacteria, archaea, and eukaryotes. They couple ATP hydrolysis to active transport of a wide variety of substrates such as ions, sugars, lipids, sterols, peptides, proteins, and drugs. The structure of a prokaryotic ABC transporter usually consists of three components; typically two integral membrane proteins each having six transmembrane segments, two peripheral proteins that bind and hydrolyze ATP, and a periplasmic (or lipoprotein) substrate-binding protein. Many of the genes for the three components form operons as in fact observed in many bacterial and archaeal genomes. On the other hand, in a typical eukaryotic ABC transporter, the membrane spanning protein and the ATP-binding protein are fused, forming a multi-domain protein with the membrane-spanning domain (MSD) and the nucleotide-binding domain (NBD).

[Genes]
- 112013939: ABC transporter A family member 1 isoform X1 [K05643]
- 112026508: ABC transporter B family member 28 [K05657]
- 112027806: ABC transporter B family member 15-like [K05658; EC 7.6.2.2]
- 112025700: ABC transporter B family member 1 [K05658; EC 7.6.2.2]
- 112034622: ABC transporter B family member 2-like [K05658; EC 7.6.2.2]
- 112024958: putative ABC transporter B family member 8 [K05658; EC 7.6.2.2]
- 112005047: ABC transporter B family member 11-like [K05658; EC 7.6.2.2]
- 112005051: ABC transporter B family member 11-like isoform X1 [K05658; EC 7.6.2.2]
- 111998006: ABC transporter B family member 19 isoform X1 [K05658; EC 7.6.2.2]
- 112009694: ABC transporter B family member 1 [K05658; EC 7.6.2.2]
- 112013271: ABC transporter B family member 13-like [K05658; EC 7.6.2.2]
- 111989982: ABC transporter B family member 4-like [K05658; EC 7.6.2.2]
- 111996618: ABC transporter B family member 11-like isoform X1 [K05658; EC 7.6.2.2]
- 112020859: ABC transporter B family member 9-like [K05658; EC 7.6.2.2]
- 112020864: LOW QUALITY PROTEIN: ABC transporter B family member 9-like [K05658; EC 7.6.2.2]
- 111997738: ABC transporter B family member 11-like [K05658; EC 7.6.2.2]
- 112016424: ABC transporter B family member 20 [K05658; EC 7.6.2.2]
- 112019697: multidrug resistance protein 1-like [K05658; EC 7.6.2.2]
- 112007246: ABC transporter B family member 25, mitochondrial isoform X1 [K05662]
- 112039114: ABC transporter C family member 14-like [K05666]
- 112033918: ABC transporter C family member 10-like [K05666]
- 112032839: ABC transporter C family member 10-like [K05666]
- 112038718: ABC transporter C family member 10-like [K05666]
- 112006097: ABC transporter C family member 10-like [K05666]
- 111987383: ABC transporter C family member 10-like [K05666]
- 112002032: ABC transporter C family member 10-like [K05666]
- 112002033: ABC transporter C family member 10-like [K05666]
- 112020205: ABC transporter C family member 10-like [K05666]
- 112024609: ABC transporter C family member 13 [K05674]
- 112019444: ABC transporter D family member 1 [K25819; EC 7.6.2.4]
- 112031126: LOW QUALITY PROTEIN: ABC transporter G family member 25 [K05681]
- 111992443: ABC transporter G family member 14 [K05681]
- 111991111: ABC transporter G family member 22-like isoform X1 [K05681]
- 112022216: ABC transporter G family member 9 [K05681]
- 112024077: ABC transporter G family member 21 [K05681]
- 111999583: ABC transporter G family member 15-like [K05681]
- 112001900: ABC transporter G family member 11-like [K05681]
- 111988868: ABC transporter G family member 23 [K05681]
- 111992190: ABC transporter G family member 10 [K05681]
- 111999232: ABC transporter G family member 20-like [K05681]
- 112002058: ABC transporter G family member 10-like [K05681]
- 112007275: ABC transporter G family member 4-like [K05681]
- 112008981: ABC transporter G family member 1-like [K05681]
- 112012025: ABC transporter G family member 5 [K05681]
- 112015809: ABC transporter G family member 6-like [K05681]
- 112025238: LOW QUALITY PROTEIN: ABC transporter G family member 18-like [K05681]
- 111994149: ABC transporter G family member 15-like [K05681]
- 111989383: ABC transporter G family member 11 [K05681]
- 112018336: ABC transporter G family member 15-like [K05681]
- 112001881: ABC transporter G family member 11-like [K05681]
- 112038306: ABC transporter G family member 11-like [K05681]
- 112029276: ABC transporter G family member 11-like isoform X1 [K05681]
- 112001869: ABC transporter G family member 11-like [K05681]
- 112027352: ABC transporter G family member 7-like [K05681]
- 112008789: ABC transporter G family member 26 [K05681]
- 112001868: ABC transporter G family member 11-like [K05681]
- 112038307: ABC transporter G family member 11-like [K05681]
- 112019681: ZEB2-regulated ABC transporter 1-like [K08711]
- 112005500: pleiotropic drug resistance protein 3-like [K08711]
- 112013007: pleiotropic drug resistance protein 2-like [K08711]
- 112022466: pleiotropic drug resistance protein 1-like [K08711]
- 112013008: pleiotropic drug resistance protein 2-like [K08711]
- 111983959: pleiotropic drug resistance protein 3-like [K08711]
- 112016946: ABC transporter G family member 36-like [K08711]
- 111994557: ABC transporter G family member 31-like isoform X1 [K08711]
- 112006106: ABC transporter G family member 32 isoform X1 [K08711]
- 112009729: ABC transporter G family member 34-like [K08711]
- 111982980: pleiotropic drug resistance protein 1-like isoform X1 [K08711]
- 112019839: pleiotropic drug resistance protein 1-like isoform X1 [K08711]
- 111996712: pleiotropic drug resistance protein 2-like [K08711]
- 112000048: pleiotropic drug resistance protein 1-like [K08711]
- 111982983: pleiotropic drug resistance protein 1-like [K08711]
- 112016908: ABC transporter G family member 42-like [K08711]
- 111997720: pleiotropic drug resistance protein 3-like isoform X1 [K08711]
- 112025767: pleiotropic drug resistance protein 3-like [K08711]
- 112019880: pleiotropic drug resistance protein 1-like isoform X1 [K08711]
- 111997722: pleiotropic drug resistance protein 3-like isoform X1 [K08711]
- 112009761: ABC transporter G family member 34-like [K08711]
- 111994558: ABC transporter G family member 31-like isoform X1 [K08711]
- 112005656: pleiotropic drug resistance protein 3-like [K08711]
